Virion - Flavivirus and Alphavirus - Echinops telfairi (small Madagascar hedgehog)
KEGG pathway etf03264
Organism: Echinops telfairi (small Madagascar hedgehog) (Eukaryotes > Animals > Mammals > other Eutheria)
Genes are placed on KEGG's reference pathway by orthology. The organism may not use every step.
Class: Genetic Information Processing > Information processing in viruses

Genes
TYRO3 (101640212): tyrosine-protein kinase receptor TYRO3 [K05116; EC 2.7.10.1]
101662740: CD209 antigen-like protein C isoform X3 [K06563]
101644001: prohibitin-like [K17080]
PHB1 (101651586): LOW QUALITY PROTEIN: prohibitin [K17080]
HAVCR1 (101662283): hepatitis A virus cellular receptor 1 [K20413]
MXRA8 (101652515): matrix remodeling-associated protein 8 [K24402]
